# Protein homeostasis > autophagy > nucleation complexes > complex-II component VPS38/UVRAG

Organism: Tarenaya hassleriana
Source: MapMan bin assignment (PLAZA 5.0)

Genes assigned to this bin (2):
- THA.LOC104826120
- THA.LOC104801026

Identifier: 19.3.2.6
Parent bin: Protein homeostasis > autophagy > nucleation complexes
